Organism: Acer truncatum
Source: MapMan bin assignment (PLAZA 5.0)

Genes assigned to this bin (1):
- Atru.chr8.571

MapMan bin: RNA processing > RNA modification > tRNA methylation > tRNA guanosine-methyltransferase (TRM1)
Identifier: 16.5.7.6
Parent bin: RNA processing > RNA modification > tRNA methylation
